CDP-diacylglycerol biosynthesis in Wallemia hederae

Class: Phospholipid metabolism. Proteins placed by automatic annotation (unreviewed entries).

Sub-pathway: CDP-diacylglycerol from sn-glycerol 3-phosphate
Step 3 of 3: phosphatidate cytidylyltransferase (EC 2.7.7.41). Genes: E3P99_02600 (A0A4T0FIX9)
  a 1,2-diacyl-sn-glycero-3-phosphate + CTP + H(+) = a CDP-1,2-diacyl-sn-glycerol + diphosphate [RHEA:16229]
